Cellular respiration > oxidative phosphorylation > NADH dehydrogenase complex > non-core modules > component CAL
Zostera marina, MapMan bin assignment (PLAZA 5.0)

Identifier: 2.4.1.4.11
Parent bin: Cellular respiration > oxidative phosphorylation > NADH dehydrogenase complex > non-core modules

Genes assigned to this bin (1):
- Zosma02g03940
